Pyrimidine metabolism in Hamadaea tsunoensis DSM 44101
Subsystem of EMBL GEMs Hamadaea tsunoensis DSM 44101, a genome-scale metabolic model of Hamadaea tsunoensis DSM 44101. It holds 3 reactions and 2 genes.
The model file names no subsystems; reactions are grouped by the subsystem or pathway that their identifiers have in BiGG, VMH, KEGG or MetaCyc, so a group may be only a fragment of its pathway.

- CTP + H+ + H2O => Ammonium + UTP in the cytosol. DCTP deaminase (EC 3.5.4.13), encoded by WP_027342795.1.
- Cytidine + ITP => CMP + H+ + IDP in the cytosol. ITP:cytidine 5'-phosphotransferase (EC 2.7.1.48), encoded by WP_027344667.1.
- ITP + Uridine => H+ + IDP + UMP in the cytosol. Uridine kinase (ITP:Uridine) (EC 2.7.1.48), encoded by WP_027344667.1.

Genes: WP_027342795.1, WP_027344667.1